Organism: Phocaeicola massiliensis B84634 = Timone 84634 = DSM 17679 = JCM 13223. Proteins placed by automatic annotation (unreviewed entries).

Sub-pathway: UMP from uridine
Step 1 of 1: uridine/cytidine kinase (EC 2.7.1.48). Genes: HMPREF1534_02006 (U6RHD4)
  cytidine + ATP = CMP + ADP + H(+) [RHEA:24674]
  uridine + ATP = UMP + ADP + H(+) [RHEA:16825]

Pathway: UMP biosynthesis via salvage pathway (pyrimidine metabolism) in Phocaeicola massiliensis B84634 = Timone 84634 = DSM 17679 = JCM 13223.
